A KEGG organism pathway
Organism: Microbacterium horticulturae (Prokaryotes > Bacteria > Actinomycetota > Microbacterium)
Genes are placed on KEGG's reference pathway by orthology. The organism may not use every step.
Only part of this genome's gene assignments is listed here.

Reaction sequence 1 (genes listed for only part of it):
(1) D-Fructose 6-phosphate => D-Glucosamine 6-phosphate. L-Glutamine + D-Fructose 6-phosphate <=> L-Glutamate + D-Glucosamine 6-phosphate (R00768, EC 2.6.1.16). Catalysed by glutamine---fructose-6-phosphate transaminase (isomerizing): glmS (PU630_12880).
(2) D-Glucosamine 6-phosphate <=> alpha-D-Glucosamine 1-phosphate. alpha-D-Glucosamine 1-phosphate <=> D-Glucosamine 6-phosphate (R02060, EC 5.4.2.10). Catalysed by phosphoglucosamine mutase: glmM (PU630_12965).
(3) alpha-D-Glucosamine 1-phosphate => N-Acetyl-alpha-D-glucosamine 1-phosphate. Acetyl-CoA + alpha-D-Glucosamine 1-phosphate <=> CoA + N-Acetyl-alpha-D-glucosamine 1-phosphate (R05332, EC 2.3.1.157). Catalysed by bifunctional UDP-N-acetylglucosamine pyrophosphorylase / glucosamine-1-phosphate N-acetyltransferase: glmU (PU630_10265).
(4) N-Acetyl-alpha-D-glucosamine 1-phosphate => UDP-N-acetyl-alpha-D-glucosamine. UTP + N-Acetyl-alpha-D-glucosamine 1-phosphate <=> Diphosphate + UDP-N-acetyl-alpha-D-glucosamine (R00416, EC 2.7.7.23). Catalysed by bifunctional UDP-N-acetylglucosamine pyrophosphorylase / glucosamine-1-phosphate N-acetyltransferase: glmU.
(5) UDP-N-acetyl-alpha-D-glucosamine => UDP-N-acetyl-3-(1-carboxyvinyl)-D-glucosamine. Phosphoenolpyruvate + UDP-N-acetyl-alpha-D-glucosamine <=> UDP-N-acetyl-3-(1-carboxyvinyl)-D-glucosamine + Orthophosphate (R00660, EC 2.5.1.7). Catalysed by UDP-N-acetylglucosamine 1-carboxyvinyltransferase: murA (PU630_08940).
(6) UDP-N-acetyl-3-(1-carboxyvinyl)-D-glucosamine => UDP-N-acetylmuramate. Reaction R03191 or R03192.

Reaction sequence 2:
(1) alpha-D-Glucose => alpha-D-Glucose 6-phosphate. Polyphosphate + alpha-D-Glucose <=> Polyphosphate + alpha-D-Glucose 6-phosphate (R02189, EC 2.7.1.63). Catalysed by polyphosphate glucokinase: PU630_07705.
(2) alpha-D-Glucose 6-phosphate <=> D-Glucose 1-phosphate. D-Glucose 1-phosphate <=> alpha-D-Glucose 6-phosphate (R00959, EC 5.4.2.2). Catalysed by phosphoglucomutase: pgm (PU630_02510).
(3) D-Glucose 1-phosphate <=> UDP-glucose. UTP + D-Glucose 1-phosphate <=> Diphosphate + UDP-glucose (R00289, EC 2.7.7.9). Catalysed by UTP--glucose-1-phosphate uridylyltransferase: galU (PU630_11065).

Reaction sequence 3:
(1) alpha-D-Galactose => alpha-D-Galactose 1-phosphate. ATP + alpha-D-Galactose <=> ADP + alpha-D-Galactose 1-phosphate (R01092, EC 2.7.1.6). Catalysed by galactokinase: galK (PU630_02405).
(2) alpha-D-Galactose 1-phosphate <=> UDP-alpha-D-galactose. UDP-glucose + alpha-D-Galactose 1-phosphate <=> D-Glucose 1-phosphate + UDP-alpha-D-galactose (R00955, EC 2.7.7.12). Catalysed by UDPglucose--hexose-1-phosphate uridylyltransferase: galT (PU630_02410).

Further reactions:
  D-Fructose 6-phosphate <=> D-Mannose 6-phosphate. D-Mannose 6-phosphate <=> D-Fructose 6-phosphate (R00772, EC 5.3.1.8). Catalysed by mannose-6-phosphate isomerase: manA (PU630_01635).
  UDP-glucose <=> UDP-alpha-D-galactose (R00291, EC 5.1.3.2). Catalysed by UDP-glucose 4-epimerase: galE (PU630_02425).
  UDP-N-acetyl-alpha-D-glucosamine <=> UDP-N-acetyl-D-mannosamine (R00420, EC 5.1.3.14). Catalysed by UDP-N-acetylglucosamine 2-epimerase (non-hydrolysing): wecB (PU630_10060).
  N-Acetyl-D-glucosamine 6-phosphate => D-Glucosamine 6-phosphate. N-Acetyl-D-glucosamine 6-phosphate + H2O <=> D-Glucosamine 6-phosphate + Acetate (R02059, EC 3.5.1.25). Catalysed by N-acetylglucosamine-6-phosphate deacetylase: nagA (PU630_12400).
  N-Acetyl-D-glucosamine => N-Acetyl-D-glucosamine 6-phosphate. Protein N(pi)-phospho-L-histidine + N-Acetyl-D-glucosamine <=> Protein histidine + N-Acetyl-D-glucosamine 6-phosphate (R05199, EC 2.7.1.193). Catalysed by N-acetylglucosamine PTS system EIICBA or EIICB component: nagE (PU630_13960).
  Chitobiose => N-Acetyl-D-glucosamine. Chitobiose + H2O <=> 2 N-Acetyl-D-glucosamine (R00022, EC 3.2.1.52). Catalysed by beta-N-acetylhexosaminidase: PU630_07325; hexosaminidase: PU630_12395.
  D-Glucose 1-phosphate <=> ADP-glucose. ATP + D-Glucose 1-phosphate <=> Diphosphate + ADP-glucose (R00948, EC 2.7.7.27). Catalysed by glucose-1-phosphate adenylyltransferase: glgC (PU630_06745).
  D-Glucose 1-phosphate => dTDP-glucose. dTTP + D-Glucose 1-phosphate <=> Diphosphate + dTDP-glucose (R02328, EC 2.7.7.24). Catalysed by glucose-1-phosphate thymidylyltransferase: rfbA (PU630_11700).

Name of this pathway: Amino sugar and nucleotide sugar metabolism - Microbacterium horticulturae
KEGG pathway mhot00520
Class: Metabolism > Glycan biosynthesis and metabolism

Modules complete in this genome:
  UDP-Glc biosynthesis, Glc => UDP-Glc (M00549)
  UDP-Gal biosynthesis, Gal => UDP-Gal (M00554)
  UDP-GlcNAc biosynthesis, prokaryotes, Fru-6P => UDP-GlcNAc (M00909)
  UDP-MurNAc biosynthesis, Fru-6P => UDP-MurNAc (M00995)
  GDP-Man biosynthesis, Fru-6P => GDP-Man (M01000)
